NAD metabolism in Bacteroides thetaiotaomicron ERR2221312
Subsystem of AGORA2 Bacteroides thetaiotaomicron ERR2221312, a genome-scale metabolic model of Bacteroides thetaiotaomicron ERR2221312, version 2.01. It holds 15 reactions and 12 genes.

1. L-aspartate oxidase, EC 1.4.3.16
   L-aspartate + H2O + O2 → Hydrogen peroxide + Ammonium + Oxaloacetate  (cytosol)
   Genes: ERR2221312.contigs.RAST.CDS.4000

2. L-aspartate oxidase, EC 1.4.3.16
   L-aspartate + Fumarate → H+ + Iminoaspartate + Succinate  (cytosol)

3. quinolinate synthase, EC 4.1.99.-
   Dihydroxyacetone phosphate + Iminoaspartate → 2 H2O + phosphate + quinolinate(2-)  (cytosol)
   Genes: ERR2221312.contigs.RAST.CDS.4023

4. Nicotinate-Nucleotide Diphosphorylase (Carboxylating), EC 2.4.2.19
   2 H+ + 5-Phospho-alpha-D-ribose 1-diphosphate + quinolinate(2-) → CO2 + Nicotinate D-ribonucleotide + Diphosphate  (cytosol)
   Genes: ERR2221312.contigs.RAST.CDS.2736

5. Nicotinate-Nucleotide Adenylyltransferase, EC 2.7.7.1, 2.7.7.18
   ATP + H+ + Nicotinate D-ribonucleotide → Deamino-NAD+ + Diphosphate  (cytosol)
   Genes: ERR2221312.contigs.RAST.CDS.469

6. NAD synthase (nh3), EC 6.3.1.5, 6.3.5.1
   ATP + Deamino-NAD+ + Ammonium → AMP + H+ + NAD+ + Diphosphate  (cytosol)
   Genes: ERR2221312.contigs.RAST.CDS.5126

7. NAD Synthase (Glutamine-Hydrolysing), EC 6.3.5.1
   ATP + Deamino-NAD+ + L-glutamine + H2O → AMP + L-glutamate + H+ + NAD+ + Diphosphate  (cytosol)
   Genes: ERR2221312.contigs.RAST.CDS.5126

8. Nicotinate-nucleotide dimethylbenzimidazole phosphoribosyltransferase, EC 2.4.2.21
   5,6-Dimethylbenzimidazole + Nicotinate D-ribonucleotide → N1-(5-Phospho-alpha-D-ribosyl)-5,6-dimethylbenzimidazole + H+ + Nicotinate  (cytosol)

9. NAPRTase, EC 2.4.2.11
   H+ + Nicotinate + 5-Phospho-alpha-D-ribose 1-diphosphate → Nicotinate D-ribonucleotide + Diphosphate  (cytosol)
   Genes: ERR2221312.contigs.RAST.CDS.3790

10. Nicotinate D-Ribonucleotide Phosphohydrolase, EC 3.1.3.-, 3.1.3.5
   H2O + Nicotinate D-ribonucleotide → Nicotinate D-ribonucleoside + phosphate  (cytosol)
   Genes: ERR2221312.contigs.RAST.CDS.1781 or ERR2221312.contigs.RAST.CDS.1694 or ERR2221312.contigs.RAST.CDS.1782

11. nucleotide phosphatase, EC 2.4.2.1
   H+ + Nicotinate + alpha-D-Ribose 1-phosphate ⇌ Nicotinate D-ribonucleoside + phosphate  (cytosol)
   Genes: ERR2221312.contigs.RAST.CDS.3760 or ERR2221312.contigs.RAST.CDS.4683

12. L-aspartate oxidase, EC 1.4.3.16
   L-aspartate + O2 → Hydrogen peroxide + H+ + Iminoaspartate  (cytosol)
   Genes: ERR2221312.contigs.RAST.CDS.4000

13. NAD Kinase, EC 2.7.1.23
   ATP + NAD+ → ADP + H+ + NADP+  (cytosol)
   Genes: ERR2221312.contigs.RAST.CDS.3623

14. NAD kinase (dTTP), EC 2.7.1.23
   dTTP + NAD+ → dTDP + H+ + NADP+  (cytosol)
   Genes: ERR2221312.contigs.RAST.CDS.3623

15. Purine-Nucleoside Phosphorylase, EC 2.4.2.-, 2.4.2.1
   phosphate + N-Ribosylnicotinamide ⇌ H+ + Nicotinamide + alpha-D-Ribose 1-phosphate  (cytosol)
   Genes: (ERR2221312.contigs.RAST.CDS.3760 or ERR2221312.contigs.RAST.CDS.4683) or ERR2221312.contigs.RAST.CDS.3760

Genes: ERR2221312.contigs.RAST.CDS.4000, ERR2221312.contigs.RAST.CDS.3623, ERR2221312.contigs.RAST.CDS.5126, ERR2221312.contigs.RAST.CDS.3790, ERR2221312.contigs.RAST.CDS.469, ERR2221312.contigs.RAST.CDS.2736, ERR2221312.contigs.RAST.CDS.3760, ERR2221312.contigs.RAST.CDS.4683, ERR2221312.contigs.RAST.CDS.1781, ERR2221312.contigs.RAST.CDS.1694, ERR2221312.contigs.RAST.CDS.1782, ERR2221312.contigs.RAST.CDS.4023